1926283.3 (emmamglass/ProbioticsAndWomensHealth): Phenylalanine, tyrosine and tryptophan biosynthesis
Organism: Lachnoclostridium edouardi
19 reactions and 27 genes.
The model file names no subsystems; reactions are grouped by the subsystem or pathway that their identifiers have in BiGG, VMH, KEGG or MetaCyc, so a group may be only a fragment of its pathway.
Identifiers like cso:CLS_38340 are KEGG genes, often of other species, which seem to stand in for this genome's matching genes.

- Shikimate + NADP ⇌ 3-Dehydroshikimate + NADPH + H+ in the cytosol. Shikimate 5-Dehydrogenase (EC 1.1.1.25, 1.1.1.282), encoded by cso:CLS_38340 or ptp:RCA23_c30470.
- 5-Dehydroquinate ⇌ H2O + 3-Dehydroshikimate in the cytosol. 3-DEHYDROQUINATE-DEHYDRATASE-RXN (EC 4.2.1.10), encoded by csh:Closa_2332.
- Pretyrosine + H+ → L-Phenylalanine + H2O + CO2 in the cytosol. L-Arogenate hydro-lyase (decarboxylating) (EC 4.2.1.51, 4.2.1.91), encoded by ful:C4N20_13790 or pru:PRU_0284 or mgry:MSR1_10190 or dho:Dia5BBH33_14200 or cbol:CGC65_28410.
- ATP + Shikimate ⇌ 3-phosphoshikimate + ADP + H+ in the cytosol. ATP:shikimate 3-phosphotransferase (EC 2.7.1.71), encoded by lacy:A4V08_12130 or acel:acsn021_21310.
- Phosphoenolpyruvate + 3-phosphoshikimate → 5-O--1-Carboxyvinyl-3-phosphoshikimate + Phosphate in the cytosol. 3-Phosphoshikimate 1-Carboxyvinyltransferase (EC 2.5.1.19), encoded by csh:Closa_1662.
- 5-O--1-Carboxyvinyl-3-phosphoshikimate → Phosphate + Chorismate in the cytosol. Chorismate Synthase (EC 4.2.3.5), encoded by cbol:CGC65_28830.
- Chorismate → Prephenate in the cytosol. Chorismate Mutase (EC 5.4.99.5), encoded by csh:Closa_0616 or cbol:CGC65_28410.
- H+ + Prephenate → Phenylpyruvate + H2O + CO2 in the cytosol. Prephenate Dehydratase (EC 4.2.1.51, 4.2.1.91), encoded by ful:C4N20_13790 or pru:PRU_0284 or mgry:MSR1_10190 or dho:Dia5BBH33_14200 or cbol:CGC65_28410.
- Oxaloacetate + Pretyrosine ⇌ L-Aspartate + Prephenate in the cytosol. L-arogenate:2-oxoglutarate aminotransferase (EC 2.6.1.57, 2.6.1.78), encoded by mdv:C5Q96_00430.
- NAD + Prephenate → NADH + CO2 + p-hydroxyphenylpyruvate in the cytosol. Prephenate Dehydrogenase (EC 1.3.1.12), encoded by csh:Closa_1663.
- L-Glutamine + Chorismate → Anthranilate + Pyruvate + L-Glutamate + H+ in the cytosol. ANS (EC 4.1.3.27), encoded by dai:Desaci_0847 or blab:EYS05_02165.
- Anthranilate + PRPP → N-5-phosphoribosyl-anthranilate + PPi + H+ in the cytosol. ANPRT (EC 2.4.2.18), encoded by daa:AKL17_1428 or tpi:TREPR_0384.
- N-5-phosphoribosyl-anthranilate ⇌ 1-(2-carboxyphenylamino)-1-deoxyribulose 5-phosphate in the cytosol. Pra Isomerase (EC 5.3.1.24), encoded by meg:DKB62_04990.
- 1-(2-carboxyphenylamino)-1-deoxyribulose 5-phosphate + H+ → H2O + CO2 + Indoleglycerol phosphate in the cytosol. 1-(2-Carboxyphenylamino)-1-deoxy-D-ribulose-5-phosphate (EC 4.1.1.48), encoded by css:Cst_c20160.
- Indoleglycerol phosphate ⇌ Glyceraldehyde3-phosphate + indol in the cytosol. (1S,2R)-1-C-(Indol-3-Yl)Glycerol 3-Phosphate D-Glyceraldehyde-3-Phosphate-Lyase (EC 4.1.2.8, 4.2.1.20), encoded by cbol:CGC65_30345 or dai:Desaci_0853 or dai:Desaci_0852.
- L-Serine + indol → H2O + L-Tryptophan in the cytosol. L-Serine hydro-lyase (adding indoleglycerol-phosphate) (EC 4.2.1.122, 4.2.1.20), encoded by cbol:CGC65_30345 or dai:Desaci_0853 or dai:Desaci_0852.
- NH3 + Chorismate → H2O + Pyruvate + H+ + Anthranilate in the cytosol. Chorismate Pyruvate-Lyase (Amino-Accepting; Anthranilate-Forming) (EC 4.1.3.27), encoded by dai:Desaci_0847 or blab:EYS05_02165.
- H2O + Phosphoenolpyruvate + D-Erythrose4-phosphate → DAHP + Phosphate in the cytosol. Dahpsyn-Rxn.N (EC 2.5.1.54, 4.1.2.15), encoded by cbol:CGC65_17495 or cso:CLS_04360.
- DAHP → Phosphate + 5-Dehydroquinate in the cytosol. 3-Dehydroquinate-Synthase-Rxn.D (EC 4.2.3.4), encoded by csh:Closa_2031.